A KEGG organism pathway
Organism: Salinivibrio kushneri (Prokaryotes > Bacteria > other Gammaproteobacteria > Salinivibrio)
Derived from the reference map by orthology, which does not show that the pathway is active here.

## Reactions
* Cyclohexane-1-carboxylate => trans-4-Hydroxycyclohexanecarboxylate. Cyclohexane-1-carboxylate + 2 Reduced ferredoxin + Oxygen + 2 H+ <=> trans-4-Hydroxycyclohexanecarboxylate + 2 Oxidized ferredoxin + H2O (R13327, EC 1.14.15.40). Catalysed by ferredoxin, 2Fe-2S: fdx (FCN78_10120).
* 3-Oxoadipyl-CoA => Succinyl-CoA + Acetyl-CoA. Succinyl-CoA + Acetyl-CoA <=> CoA + 3-Oxoadipyl-CoA (R00829, EC 2.3.1.16). Catalysed by acetyl-CoA acyltransferase: fadA (FCN78_00070), fadI (FCN78_09580).
* 3-Hydroxypimeloyl-CoA => 3-Oxopimeloyl-CoA. 3-Hydroxypimeloyl-CoA + NAD+ <=> 3-Oxopimeloyl-CoA + NADH + H+ (R05305, EC 1.1.1.35). Catalysed by 3-hydroxyacyl-CoA dehydrogenase / enoyl-CoA hydratase / 3-hydroxybutyryl-CoA epimerase: fadJ (FCN78_09575); 3-hydroxyacyl-CoA dehydrogenase / enoyl-CoA hydratase / 3-hydroxybutyryl-CoA epimerase / enoyl-CoA isomerase: fadB (FCN78_00075).
* 3-Oxopimeloyl-CoA => Glutaryl-CoA. 3-Oxopimeloyl-CoA + CoA <=> Glutaryl-CoA + Acetyl-CoA (R05586, EC 2.3.1.16). Catalysed by acetyl-CoA acyltransferase: fadA, fadI.
* Crotonoyl-CoA => (S)-3-Hydroxybutanoyl-CoA. (S)-3-Hydroxybutanoyl-CoA <=> Crotonoyl-CoA + H2O (R03026, EC 4.2.1.17). Catalysed by 3-hydroxyacyl-CoA dehydrogenase / enoyl-CoA hydratase / 3-hydroxybutyryl-CoA epimerase: fadJ; 3-hydroxyacyl-CoA dehydrogenase / enoyl-CoA hydratase / 3-hydroxybutyryl-CoA epimerase / enoyl-CoA isomerase: fadB.
* Acetoacetyl-CoA => Acetyl-CoA. 2 Acetyl-CoA <=> CoA + Acetoacetyl-CoA (R00238, EC 2.3.1.16, 2.3.1.9). Catalysed by acetyl-CoA C-acetyltransferase: FCN78_03130; acetyl-CoA acyltransferase: fadA, fadI.
* Glutaconyl-1-CoA => Crotonoyl-CoA. Glutaconyl-1-CoA <=> Crotonoyl-CoA + CO2 (R03028, EC 1.3.8.6, 7.2.4.5). Catalysed by carboxybiotin decarboxylase: FCN78_02900.

This pathway is Benzoate degradation - Salinivibrio kushneri.
KEGG pathway sks00362
Class: Metabolism > Xenobiotics biodegradation and metabolism
